Organism: Digitaria exilis
Source: MapMan bin assignment (PLAZA 5.0)

Global genome (13):
Dexi2A01G0033440 Dexi2B01G0032210 Dexi3A01G0014710 Dexi3B01G0014910 Dexi5A01G0007140 Dexi5B01G0007580 Dexi6A01G0013540 Dexi6A01G0013940 Dexi6B01G0011740 Dexi6B01G0012240 Dexi9A01G0024070 Dexi9B01G0024070 DexiUA01G0010340

Transcription-coupled (14):
Dexi1A01G0012690, Dexi5B01G0028640, Dexi5A01G0010330, Dexi5A01G0033090, Dexi2B01G0003500, Dexi5A01G0028380, Dexi5B01G0010660, Dexi8B01G0011790, Dexi1B01G0012090, Dexi3B01G0031350, Dexi8A01G0013070, Dexi2A01G0003640, Dexi3A01G0030150, Dexi5B01G0033240

Multi-functional TFIIh complex (18):
Dexi1A01G0002510, Dexi1B01G0002450, Dexi3A01G0008330, Dexi3A01G0011090, Dexi3A01G0011430, Dexi3B01G0008390, Dexi4A01G0005240, Dexi4B01G0005640, Dexi5A01G0023960, Dexi5B01G0024190, Dexi6A01G0004140, Dexi6A01G0004180, Dexi6B01G0003850, Dexi6B01G0003880, Dexi7A01G0012160, Dexi7A01G0023290, Dexi7B01G0012780, Dexi7B01G0023930

XPF-ERCC1 endonuclease complex (4):
Dexi9A01G0018210, Dexi9A01G0049760, Dexi9B01G0049310, DexiUA01G0011990

Endonuclease (1):
Dexi9A01G0043740

MapMan bin: DNA damage response > nucleotide excision repair (NER)
Identifier: 14.6
Parent bin: DNA damage response
Child terms with annotated genes: DNA damage response > nucleotide excision repair (NER) > global genome nucleotide excision repair (GG-NER) (13); DNA damage response > nucleotide excision repair (NER) > transcription-coupled nucleotide excision repair (TC-NER) (14); DNA damage response > nucleotide excision repair (NER) > multi-functional TFIIh complex (18); DNA damage response > nucleotide excision repair (NER) > XPF-ERCC1 DNA repair endonuclease complex (4); DNA damage response > nucleotide excision repair (NER) > DNA repair endonuclease (XPG) (1)
